Organism: Solibacillus isronensis B3W22. Proteins placed by automatic annotation (unreviewed entries).

Member: glycine hydroxymethyltransferase (EC 2.1.2.1). Genes: glyA (B857_00977, K1L6A4)
  (6R)-5,10-methylene-5,6,7,8-tetrahydrofolate + glycine + H2O = (6S)-5,6,7,8-tetrahydrofolate + L-serine [RHEA:15481]
Member: formate--tetrahydrofolate ligase (EC 6.3.4.3). Genes: fhs (B857_01133, K1KTN1)
  (6S)-5,6,7,8-tetrahydrofolate + formate + ATP = (6R)-10-formyltetrahydrofolate + ADP + phosphate [RHEA:20221]
Member: methylenetetrahydrofolate dehydrogenase (NADP(+)) (EC 1.5.1.5); methenyltetrahydrofolate cyclohydrolase (EC 3.5.4.9). Genes: folD (B857_00846, K1KVR0)
  (6R)-5,10-methylene-5,6,7,8-tetrahydrofolate + NADP(+) = (6R)-5,10-methenyltetrahydrofolate + NADPH [RHEA:22812]
  (6R)-5,10-methenyltetrahydrofolate + H2O = (6R)-10-formyltetrahydrofolate + H(+) [RHEA:23700]
Other members. Genes: metH_1 (B857_03565, K1KUQ8)

Pathway: tetrahydrofolate interconversion (one-carbon metabolism) in Solibacillus isronensis B3W22.
